Hexose metabolism in Siculibacillus lacustris

Class: Carbohydrate metabolism. Proteins placed by automatic annotation (unreviewed entries).

Member: aldose 1-epimerase (EC 5.1.3.3). Genes: EYW49_16555 (A0A4Q9VIY5), EYW49_03010 (A0A4Q9VWV3), EYW49_01370 (A0A4Q9VYX5)
  alpha-D-glucose = beta-D-glucose [RHEA:10264]
